Organism: Aeromicrobium erythreum AR18, genome GCF_001509405.1 (Actinomycetota); 8 of 13 orthologous groups of one pathway present.

- PanB, Ketopantoate hydroxymethyltransferase (COG0413; EC 2.1.2.11): Aeryth_RS11080 (WP_067858526.1, 311 aa)
  (6R)-5,10-methylene-5,6,7,8-tetrahydrofolate + 3-methyl-2-oxobutanoate + H2O = 2-dehydropantoate + (6S)-5,6,7,8-tetrahydrofolate
- PanD, Aspartate 1-decarboxylase (COG0853; EC 4.1.1.11): Aeryth_RS02890 (WP_067854425.1, 156 aa)
  L-aspartate + H(+) = beta-alanine + CO2
- GadA, Aspartate 1-decarboxylase (COG0076; EC 4.1.1.11): Aeryth_RS14940 (WP_067860343.1, 487 aa)
  L-aspartate + H(+) = beta-alanine + CO2
- PanC, Pantothenate synthetase (pantoate--beta-alanine ligase, AMP-forming) (COG0414; EC 6.3.2.1): Aeryth_RS02885 (WP_067854422.1, 282 aa)
  (R)-pantoate + beta-alanine + ATP = (R)-pantothenate + AMP + diphosphate + H(+)
- CoaA, Pantothenate kinase (COG1072; EC 2.7.1.33): Aeryth_RS13425 (WP_067859692.1, 313 aa), Aeryth_RS15200 (WP_067860426.1, 212 aa)
  (R)-pantothenate + ATP = (R)-4'-phosphopantothenate + ADP + H(+)
- CoaBC, Phosphopantothenoylcysteine synthetase (COG0452; EC 4.1.1.36;EC 6.3.2.5): Aeryth_RS09605 (WP_067857798.1, 417 aa)
  N-[(R)-4-phosphopantothenoyl]-L-cysteine + H(+) = (R)-4'-phosphopantetheine + CO2; (R)-4'-phosphopantothenate + L-cysteine + CTP = N-[(R)-4-phosphopantothenoyl]-L-cysteine + CMP + diphosphate + H(+)
- CoaD, Phosphopantetheine adenylyltransferase (COG0669; EC 2.7.7.3): Aeryth_RS11295 (WP_067858628.1, 159 aa)
  (R)-4'-phosphopantetheine + ATP + H(+) = 3'-dephospho-CoA + diphosphate
- CoaE, Dephospho-CoA kinase (COG0237; EC 2.7.1.24): Aeryth_RS10195 (WP_067858094.1, 198 aa)
  3'-dephospho-CoA + ATP = ADP + CoA + H(+)
Not found in this genome: PanE (COG1893), aPPS (COG1701), PanK (COG5146), PoK (COG1829), CAB4 (COG1019)

Pathway or system: Pantothenate/CoA biosynthesis.
